UMP biosynthesis via de novo pathway in Microlunatus sagamiharensis

Class: Pyrimidine metabolism. Proteins placed by automatic annotation (unreviewed entries).

Sub-pathway: (S)-dihydroorotate from bicarbonate
Step 1 of 3: carbamoyl-phosphate synthase (glutamine-hydrolyzing) (EC 6.3.5.5); glutaminase (EC 3.5.1.2). Genes: carA (SAMN04488544_1483, A0A1H2M6A3)
  hydrogencarbonate + L-glutamine + 2 ATP + H2O = carbamoyl phosphate + L-glutamate + 2 ADP + phosphate + 2 H(+) [RHEA:18633]
  L-glutamine + H2O = L-glutamate + NH4(+) [RHEA:15889]
Step 1 of 3: carbamoyl-phosphate synthase (glutamine-hydrolyzing) (EC 6.3.5.5); carbamoyl-phosphate synthase (ammonia) (EC 6.3.4.16). Genes: carB (SAMN04488544_1482, A0A1H2M6P2)
  hydrogencarbonate + L-glutamine + 2 ATP + H2O = carbamoyl phosphate + L-glutamate + 2 ADP + phosphate + 2 H(+) [RHEA:18633]
  hydrogencarbonate + NH4(+) + 2 ATP = carbamoyl phosphate + 2 ADP + phosphate + 2 H(+) [RHEA:18029]
Step 2 of 3: aspartate carbamoyltransferase (EC 2.1.3.2). Genes: pyrB (SAMN04488544_0567, A0A1H2LNU5)
  carbamoyl phosphate + L-aspartate = N-carbamoyl-L-aspartate + phosphate + H(+) [RHEA:20013]
Step 3 of 3: dihydroorotase (EC 3.5.2.3). Genes: pyrC (SAMN04488544_0566, A0A1H2LP30)
  (S)-dihydroorotate + H2O = N-carbamoyl-L-aspartate + H(+) [RHEA:24296]

Sub-pathway: orotate from (S)-dihydroorotate (quinone route)
Step 1 of 1: dihydroorotate dehydrogenase (quinone) (EC 1.3.5.2). Genes: pyrD (SAMN04488544_1481, A0A1H2M6A4)
  (S)-dihydroorotate + a quinone = orotate + a quinol [RHEA:30187]

Sub-pathway: UMP from orotate
Step 1 of 2: orotate phosphoribosyltransferase (EC 2.4.2.10). Genes: pyrE (SAMN04488544_3107, A0A1H2N0T0)
  orotidine 5'-phosphate + diphosphate = orotate + 5-phospho-alpha-D-ribose 1-diphosphate [RHEA:10380]
